Organism: Glossina palpalis gambiensis. Proteins placed by automatic annotation (unreviewed entries).

Sub-pathway: D-glucuronate from myo-inositol
Step 1 of 1: inositol oxygenase (EC 1.13.99.1). Genes: GPPI031263 (A0A1B0BII8)
  myo-inositol + O2 = D-glucuronate + H2O + H(+) [RHEA:23696]

Pathway: myo-inositol degradation into D-glucuronate (polyol metabolism) in Glossina palpalis gambiensis.
